Organism: Dioscorea dumetorum
Source: MapMan bin assignment (PLAZA 5.0)

Genes assigned to this bin (1):
- DDU888G0056

MapMan bin: Vesicle trafficking > post-Golgi trafficking > vesicle tethering > RAB-GTPase guanyl-nucleotide exchange > RAB-H1 GTPase nucleotide exchange factor (LOT)
Identifier: 22.3.4.3.1
Parent bin: Vesicle trafficking > post-Golgi trafficking > vesicle tethering > RAB-GTPase guanyl-nucleotide exchange
